2529380.3 (emmamglass/ProbioticsAndWomensHealth): Nicotinate and nicotinamide metabolism
Organism: Kosakonia quasisacchari
22 reactions and 34 genes.
The model file names no subsystems; reactions are grouped by the subsystem or pathway that their identifiers have in BiGG, VMH, KEGG or MetaCyc, so a group may be only a fragment of its pathway.
Identifiers like ldn:H9L06_04415 are KEGG genes, often of other species, which seem to stand in for this genome's matching genes.

reaction | equation | compartment | EC | gene rule | PMID
L-aspartate:NADP+ oxidoreductase (deaminating) | NADP + L-Aspartate <=> Iminoaspartate + NADPH + H+ | cytosol | 1.4.1.21 | ldn:H9L06_04415 | -
L-aspartate:NAD+ oxidoreductase (deaminating) | NAD + L-Aspartate <=> NADH + H+ + Iminoaspartate | cytosol | 1.4.1.21 | ldn:H9L06_04415 | -
Quinolinate Synthase | Glycerone-phosphate + Iminoaspartate => 2 H2O + Phosphate + H+ + Quinolinate | cytosol | 2.5.1.72 | saga:M5M_19155 or enr:H650_22445 | -
Nad(P)(+) Transhydrogenase (B-Specific) | NAD + NADPH <=> NADH + NADP | cytosol | 1.6.1.1, 1.6.1.2, 1.6.1.3 | ksa:C813_04420 or ksa:C813_14760 or ksa:C813_04425 | -
2,6-dihydroxypseudooxynicotinehydrolase | 2,6-Dihydroxypseudooxynicotine + H2O <=> 4-Methylaminobutyrate + 2,6-Dihydroxypyridine + H+ | cytosol | 3.7.1.-, 3.7.1.19 | arx:ARZXY2_4560 | -
NAD diphosphatase | H2O + NAD => AMP + 2 H+ + Nicotinamide ribonucleotide | cytosol | 3.6.1.22, 3.6.1.9 | ksa:C813_10560 or mpa:MAP_3299c or ksa:C813_14095 | -
Nicotinamide ribonucleotide phosphohydrolase | H2O + Nicotinamide ribonucleotide <=> N-Ribosylnicotinamide + Phosphate | cytosol | 3.1.3.5 | bana:BARAN1_0251 or ksa:C813_09480 or enr:H650_10185 or ksa:C813_17220 or ksa:C813_11795 | -
N-Ribosylnicotinamide:orthophosphate ribosyltransferase | Phosphate + N-Ribosylnicotinamide <=> H+ + Nicotinamide + Ribose 1-phosphate | cytosol | 2.4.2.1 | enr:H650_18845 or apv:Apar_0977 | -
Nicotinamide-D-Ribonucleotide:Diphosphate Phospho-Alpha-D-Ribosyltransferase | Nicotinamide + PRPP => Nicotinamide ribonucleotide + PPi | cytosol | 2.4.2.12 | ksa:C813_17400 | -
Nicotinamide-D-ribonucleotide amidohydrolase | H2O + Nicotinamide ribonucleotide <=> NH3 + Nicotinate ribonucleotide | cytosol | 3.5.1.42 | ksa:C813_20900 or pgz:C2E15_01340 or shm:Shewmr7_0233 | -
Nicotinate D-ribonucleotide phosphohydrolase | Nicotinate ribonucleotide + H2O => Nicotinate D-ribonucleoside + Phosphate | cytosol | 3.1.3.5 | bana:BARAN1_0251 or ksa:C813_09480 or enr:H650_10185 or ksa:C813_17220 or ksa:C813_11795 | -
Nicotinate D-ribonucleoside:orthophosphate ribosyltransferase | Nicotinate D-ribonucleoside + Phosphate <=> Niacin + H+ + Ribose 1-phosphate | cytosol | 2.4.2.1 | enr:H650_18845 or apv:Apar_0977 | -
Nicotinate Phosphoribosyltransferase | PPi + Nicotinate ribonucleotide <=> PRPP + Niacin | cytosol | 2.4.2.11 | enr:H650_23480 or aaxa:NCTC10138_01451 | -
Nicotinamidase | H2O + Nicotinamide <=> NH3 + Niacin | cytosol | 3.5.1.19, 3.5.1.4 | enr:H650_04490 or atw:C0099_00315 | -
Atp:Nicotinamide-Nucleotide Adenylyltransferase, Nucleus | ATP + Nicotinate ribonucleotide => Deamido-NAD + PPi | cytosol | 2.7.7.1, 2.7.7.18 | gdj:Gdia_1083 or ksa:C813_08425 or enr:H650_16915 or ksa:C813_11715 or bgo:BM43_5977 | -
Deamino-NAD+ nucleotidohydrolase | H2O + Deamido-NAD <=> AMP + 2 H+ + Nicotinate ribonucleotide | cytosol | 3.6.1.22, 3.6.1.9 | ksa:C813_10560 or mpa:MAP_3299c or ksa:C813_14095 | -
Nad(+) Synthetase | ATP + NH3 + Deamido-NAD => NAD + PPi + AMP + 2 H+ | cytosol | 6.3.1.5, 6.3.5.1 | ksa:C813_05010 | -
Atp:Nicotinamide-Nucleotide Adenylyltransferase, Nucleus | ATP + Nicotinamide ribonucleotide <=> NAD + PPi | cytosol | 2.7.7.1, 2.7.7.18 | gdj:Gdia_1083 or ksa:C813_08425 or enr:H650_16915 or ksa:C813_11715 or bgo:BM43_5977 | -
ATP:N-ribosylnicotinamide 5'-phosphotransferase | ATP + N-Ribosylnicotinamide <=> ADP + H+ + Nicotinamide ribonucleotide | cytosol | 2.7.1.22 | enr:H650_16915 or ksa:C813_11715 | -
N-ribosylnicotinamide ribohydrolase | H2O + N-Ribosylnicotinamide => beta-D-Ribofuranose + H+ + Nicotinamide | cytosol | 3.2.2.-, 3.2.2.1 | ppe:PEPE_0161 | -
Rxnbwi-19.X | ATP + NAD <=> NADP + ADP + H+ | cytosol | 2.7.1.23 | enr:H650_08965 | -
L-Aspartate Oxidase | O2 + L-Aspartate => H2O2 + Iminoaspartate | cytosol | 1.4.3.16 | enr:H650_08650 | -